Organism: Ceuthmochares aereus. Proteins placed by automatic annotation (unreviewed entries).

Member: dihydropyrimidine dehydrogenase (NADP(+)) (EC 1.3.1.2). Genes: Dpyd (CEUAER_R04896, A0A7L4JI34)
  5,6-dihydrouracil + NADP(+) = uracil + NADPH + H(+) [RHEA:18093]
  5,6-dihydrothymine + NADP(+) = thymine + NADPH + H(+) [RHEA:58284]

Pathway: beta-alanine biosynthesis (amino-acid biosynthesis) in Ceuthmochares aereus.
